O-Antigen nucleotide sugar biosynthesis - Apaloderma vittatum (bar-tailed trogon)
KEGG pathway avit00541
Organism: Apaloderma vittatum (bar-tailed trogon) (Eukaryotes > Animals > Birds > other Telluraves)
Derived from the reference map by orthology, which does not show that the pathway is active here.
Only part of this genome's gene assignments is listed here.
Class: Metabolism > Glycan biosynthesis and metabolism

CMP-Neu5Ac/Neu5Gc biosynthesis, animals, UDP-GlcNAc => CMP-Neu5Ac => CMP-Neu5Gc (module M00955, complete in this genome):
1) UDP-N-acetyl-alpha-D-glucosamine => N-Acetyl-D-mannosamine. UDP-N-acetyl-alpha-D-glucosamine + H2O <=> N-Acetyl-D-mannosamine + UDP (R00414, EC 3.2.1.183). Catalysed by bifunctional UDP-N-acetylglucosamine 2-epimerase / N-acetylmannosamine kinase: GNE (104278137).
2) N-Acetyl-D-mannosamine => N-Acetyl-D-mannosamine 6-phosphate. ATP + N-Acetyl-D-mannosamine <=> ADP + N-Acetyl-D-mannosamine 6-phosphate (R02705, EC 2.7.1.60). Catalysed by bifunctional UDP-N-acetylglucosamine 2-epimerase / N-acetylmannosamine kinase: GNE.
3) N-Acetyl-D-mannosamine 6-phosphate <=> N-Acetylneuraminate 9-phosphate. N-Acetylneuraminate 9-phosphate + Orthophosphate <=> N-Acetyl-D-mannosamine 6-phosphate + Phosphoenolpyruvate + H2O (R04435, EC 2.5.1.56, 2.5.1.57). Catalysed by sialic acid synthase: NANS (104274354).
4) N-Acetylneuraminate 9-phosphate => N-Acetylneuraminate. N-Acetylneuraminate 9-phosphate + H2O <=> N-Acetylneuraminate + Orthophosphate (R01805, EC 3.1.3.29). Catalysed by N-acylneuraminate-9-phosphatase: NANP (104273994).
5) N-Acetylneuraminate <=> CMP-N-acetylneuraminate. CTP + N-Acetylneuraminate <=> Diphosphate + CMP-N-acetylneuraminate (R01117, EC 2.7.7.43). Catalysed by N-acylneuraminate/3-deoxy-D-glycero-D-galacto-nononate cytidylyltransferase: CMAS (104270825).
6) CMP-N-acetylneuraminate => CMP-N-glycoloylneuraminate. Reaction R01115.

GDP-L-Fuc biosynthesis, GDP-Man => GDP-L-Fuc (module M01016, complete in this genome):
1) GDP-mannose => GDP-4-dehydro-6-deoxy-D-mannose. GDP-mannose <=> GDP-4-dehydro-6-deoxy-D-mannose + H2O (R00888, EC 4.2.1.47). Catalysed by GDPmannose 4,6-dehydratase: GMDS (104271481).
2) GDP-4-dehydro-6-deoxy-D-mannose => GDP-L-fucose. GDP-L-fucose + NADP+ <=> GDP-4-dehydro-6-deoxy-D-mannose + NADPH + H+ (R05692, EC 1.1.1.271). Catalysed by GDP-L-fucose synthase: GFUS (104270367).

Further reactions:
  UDP-glucose => UDP-glucuronate. UDP-glucose + H2O + 2 NAD+ <=> UDP-glucuronate + 2 NADH + 2 H+ (R00286, EC 1.1.1.22). Catalysed by UDPglucose 6-dehydrogenase: UGDH (104274295).
  dTDP-glucose => dTDP-4-oxo-6-deoxy-D-glucose. dTDP-glucose <=> dTDP-4-oxo-6-deoxy-D-glucose + H2O (R06513, EC 4.2.1.46). Catalysed by dTDP-glucose 4,6-dehydratase: TGDS (104267277).
  D-Mannose 6-phosphate => 3-Deoxy-D-glycero-D-galacto-non-2-ulopyranosonate 9-phosphate. Phosphoenolpyruvate + D-Mannose 6-phosphate + H2O <=> 3-Deoxy-D-glycero-D-galacto-non-2-ulopyranosonate 9-phosphate + Orthophosphate (R11439, EC 2.5.1.132). Catalysed by sialic acid synthase: NANS.
  3-Deoxy-D-glycero-D-galacto-non-2-ulopyranosonate => CMP-3-deoxy-D-glycero-D-galacto-non-2-ulopyranosonate. CTP + 3-Deoxy-D-glycero-D-galacto-non-2-ulopyranosonate <=> Diphosphate + CMP-3-deoxy-D-glycero-D-galacto-non-2-ulopyranosonate (R11441, EC 2.7.7.92). Catalysed by N-acylneuraminate/3-deoxy-D-glycero-D-galacto-nononate cytidylyltransferase: CMAS.
  D-Mannose 1-phosphate <=> GDP-mannose. GTP + D-Mannose 1-phosphate <=> Diphosphate + GDP-mannose (R00885, EC 2.7.7.13). Catalysed by mannose-1-phosphate guanylyltransferase: GMPPA (104272947).
  N-Glycoloyl-neuraminate <=> CMP-N-glycoloylneuraminate. CTP + N-Glycoloyl-neuraminate <=> Diphosphate + CMP-N-glycoloylneuraminate (R04215, EC 2.7.7.43). Catalysed by N-acylneuraminate/3-deoxy-D-glycero-D-galacto-nononate cytidylyltransferase: CMAS.
  N-Acetylneuraminate => N-Acetyl-D-mannosamine. N-Acetylneuraminate <=> N-Acetyl-D-mannosamine + Pyruvate (R01811, EC 4.1.3.3). Catalysed by N-acetylneuraminate lyase: NPL (104279276).
  D-Glucose 1-phosphate <=> UDP-glucose. UTP + D-Glucose 1-phosphate <=> Diphosphate + UDP-glucose (R00289, EC 2.7.7.9). Catalysed by UTP--glucose-1-phosphate uridylyltransferase: UGP2 (104280075).
  N-Acetyl-alpha-D-glucosamine 1-phosphate => UDP-N-acetyl-alpha-D-glucosamine. UTP + N-Acetyl-alpha-D-glucosamine 1-phosphate <=> Diphosphate + UDP-N-acetyl-alpha-D-glucosamine (R00416, EC 2.7.7.23). Catalysed by UDP-N-acetylglucosamine/UDP-N-acetylgalactosamine diphosphorylase: UAP1 (104271063), UAP1L1 (104281138).

Modules complete in this genome:
  CMP-Neu5Ac/Neu5Gc biosynthesis, animals, UDP-GlcNAc => CMP-Neu5Ac => CMP-Neu5Gc (M00955)
  GDP-L-Fuc biosynthesis, GDP-Man => GDP-L-Fuc (M01016)
